Pathway: Cationic antimicrobial peptide (CAMP) resistance - Siansivirga zeaxanthinifaciens
KEGG pathway sze01503
Organism: Siansivirga zeaxanthinifaciens (Prokaryotes > Bacteria > Bacteroidota > Siansivirga)
Genes are placed on KEGG's reference pathway by orthology. The organism may not use every step.
Only part of this genome's gene assignments is listed here.
Class: Human Diseases > Drug resistance: antimicrobial

[Interactions and regulation (reference wiring, genes placed by orthology)]
* AW14_12050 [lpxA] activates KDO2-lipid A.

[Genes]
* AW14_12050: acyl-ACP--UDP-N-acetylglucosamine O-acyltransferase [K00677; EC 2.3.1.129]
* AW14_11415: N-acetylmuramoyl-L-alanine amidase [K01448; EC 3.5.1.28]
* AW14_09115: peptidylprolyl isomerase [K03767; EC 5.2.1.8]
* AW14_09465: peptidylprolyl isomerase [K03767; EC 5.2.1.8]
